A KEGG organism pathway
Organism: Plasmodium brasilianum (Eukaryotes > Protists > Alveolates > Apicomplexans)
Derived from the reference map by orthology, which does not show that the pathway is active here.

Reactions:
* Succinate + Quinone => Fumarate + Hydroquinone. Quinone + Succinate <=> Hydroquinone + Fumarate (R02164, EC 1.3.5.1). Catalysed by succinate dehydrogenase (ubiquinone) flavoprotein subunit: MKS88_003405 (92371492); succinate dehydrogenase (ubiquinone) iron-sulfur subunit: MKS88_005536 (92373623).
* Ubiquinone + Succinate <=> Ubiquinol + Fumarate (R13223, EC 1.3.5.1). Catalysed by succinate dehydrogenase (ubiquinone) flavoprotein subunit: MKS88_003405; succinate dehydrogenase (ubiquinone) iron-sulfur subunit: MKS88_005536.

Other genes on the map:
* MKS88_004684 (92372771): ubiquinol-cytochrome c reductase iron-sulfur subunit [K00411; EC 7.1.1.8]
* MKS88_004462 (92372549): ubiquinol-cytochrome c reductase cytochrome c1 subunit [K00413]
* MKS88_002439 (92370527): inorganic pyrophosphatase [K01507; EC 3.6.1.1]
* MKS88_001090 (92369179): F-type H+-transporting ATPase subunit alpha [K02132]
* MKS88_005746 (92373833): F-type H+-transporting ATPase subunit beta [K02133; EC 7.1.2.2]
* MKS88_003064 (92371152): F-type H+-transporting ATPase subunit delta [K02134]
* MKS88_005356 (92373443): F-type H+-transporting ATPase subunit gamma [K02136]
* MKS88_005346 (92373433): F-type H+-transporting ATPase subunit O [K02137]
* MKS88_005314 (92373401): V-type H+-transporting ATPase subunit H [K02144]
* MKS88_005362 (92373449): V-type H+-transporting ATPase subunit A [K02145; EC 7.1.2.2]
* MKS88_004444 (92372531): V-type H+-transporting ATPase subunit d [K02146]
* MKS88_000879 (92368969): V-type H+-transporting ATPase subunit B [K02147]
* MKS88_000699 (92368789): V-type H+-transporting ATPase subunit C [K02148]
* MKS88_004168 (92372255): V-type H+-transporting ATPase subunit D [K02149]
* MKS88_002131 (92370219): V-type H+-transporting ATPase subunit E [K02150]
* MKS88_002996 (92371084): V-type H+-transporting ATPase subunit F [K02151]
* MKS88_004342 (92372429): V-type H+-transporting ATPase subunit G [K02152]
* MKS88_000506 (92368596): V-type H+-transporting ATPase subunit a [K02154]
* MKS88_003204 (92371291): V-type H+-transporting ATPase 16kDa proteolipid subunit [K02155]
* MKS88_000344 (92368434): cytochrome c oxidase subunit 1 [K02256; EC 7.1.1.9]
* MKS88_000353 (92368443): cytochrome c oxidase subunit 1 [K02256; EC 7.1.1.9]
* MKS88_000355 (92368445): cytochrome c oxidase subunit 1 [K02256; EC 7.1.1.9]
* MKS88_000364 (92368454): cytochrome c oxidase subunit 1 [K02256; EC 7.1.1.9]
* MKS88_003203 (92371290): heme o synthase [K02257; EC 2.5.1.141]
* MKS88_004707 (92372794): cytochrome c oxidase assembly protein subunit 11 [K02258]
* MKS88_004890 (92372977): heme a synthase [K02259; EC 1.17.99.9]
* MKS88_000354 (92368444): cytochrome c oxidase subunit 3 [K02262]
* MKS88_002062 (92370150): cytochrome c oxidase subunit 5b [K02265]
* MKS88_002064 (92370152): cytochrome c oxidase subunit 6b [K02267]
* MKS88_003648 (92371735): V-type H+-transporting ATPase 21kDa proteolipid subunit [K03661]
* MKS88_001936 (92370024): NADH:quinone reductase (non-electrogenic) [K03885; EC 1.6.5.9]
* MKS88_005177 (92373264): cytochrome c [K08738]
* MKS88_005360 (92373447): cytochrome c [K08738]

This pathway is Oxidative phosphorylation - Plasmodium brasilianum.
KEGG pathway pbrs00190
Class: Metabolism > Energy metabolism
